Urea cycle in Fusarium tjaetaba

Class: Nitrogen metabolism. Proteins placed by automatic annotation (unreviewed entries).

Sub-pathway: L-ornithine and urea from L-arginine
Step 1 of 1: arginase (EC 3.5.3.1). Genes: FTJAE_9065 (A0A8H5R7M9)
  L-arginine + H2O = urea + L-ornithine [RHEA:20569]
